Organism: Devosia lucknowensis. Proteins placed by automatic annotation (unreviewed entries).

Sub-pathway: D-ribose 5-phosphate from beta-D-ribopyranose
Step 2 of 2: ribokinase (EC 2.7.1.15). Genes: rbsK (SAMN06295905_3046, A0A1Y6G6P0)
  D-ribose + ATP = D-ribose 5-phosphate + ADP + H(+) [RHEA:13697]

Pathway: D-ribose degradation (carbohydrate metabolism) in Devosia lucknowensis.
